Organism: Xanthomonas populi. Proteins placed by automatic annotation (unreviewed entries).

Sub-pathway: L-serine from 3-phospho-D-glycerate
Step 1 of 3: phosphoglycerate dehydrogenase (EC 1.1.1.95); 2-oxoglutarate reductase (EC 1.1.1.399). Genes: XpopCFBP1817_11585 (A0A2S7ENE3)
  (2R)-3-phosphoglycerate + NAD(+) = 3-phosphooxypyruvate + NADH + H(+) [RHEA:12641]
  (R)-2-hydroxyglutarate + NAD(+) = 2-oxoglutarate + NADH + H(+) [RHEA:49612]
Step 2 of 3: phosphoserine transaminase (EC 2.6.1.52). Genes: serC (XpopCFBP1817_00380, A0A2S7F4M3)
  O-phospho-L-serine + 2-oxoglutarate = 3-phosphooxypyruvate + L-glutamate [RHEA:14329]
  4-(phosphooxy)-L-threonine + 2-oxoglutarate = (R)-3-hydroxy-2-oxo-4-phosphooxybutanoate + L-glutamate [RHEA:16573]

Pathway: L-serine biosynthesis (amino-acid biosynthesis) in Xanthomonas populi.
